Organism: Thinocorus orbignyianus. Proteins placed by automatic annotation (unreviewed entries).

Sub-pathway: glutaryl-CoA from L-lysine
Step 1 of 6: saccharopine dehydrogenase (NADP(+), L-lysine-forming) (EC 1.5.1.8); saccharopine dehydrogenase (NAD(+), L-glutamate-forming) (EC 1.5.1.9). Genes: Aass (THIORB_R14346, A0A7L1XK48)
  L-saccharopine + NADP(+) + H2O = L-lysine + 2-oxoglutarate + NADPH + H(+) [RHEA:19373]
  L-saccharopine + NAD(+) + H2O = (S)-2-amino-6-oxohexanoate + L-glutamate + NADH + H(+) [RHEA:24520]

Not placed at a step:
Other members. Genes: Dlst (THIORB_R14075, A0A7L1XCX8)

Pathway: L-lysine degradation via saccharopine pathway (amino-acid degradation) in Thinocorus orbignyianus.
